Aminoacyl-tRNA synthetases in Buchnera aphidicola APS Acyrthosiphon pisum

Genome GCF_000009605.1 (Gammaproteobacteria); 20 of 26 orthologous groups present.

- AlaS, Alanyl-tRNA synthetase (COG0013; EC 6.1.1.7): BU_RS02115 (WP_010896100.1, 878 aa)
- AsnS, Aspartyl/asparaginyl-tRNA synthetase (COG0017; EC 6.1.1.22): BU_RS01895 (WP_010896085.1, 466 aa)
- ArgS, Arginyl-tRNA synthetase (COG0018; EC 6.1.1.19): BU_RS01295 (WP_009874199.1, 574 aa)
- AspS, Aspartyl-tRNA synthetase (COG0173; EC 6.1.1.12): BU_RS01675 (WP_010896062.1, 586 aa)
- CysS, Cysteinyl-tRNA synthetase (COG0215; EC 6.1.1.16): BU_RS02540 (WP_010896141.1, 464 aa)
- GlyS, Glycyl-tRNA synthetase beta subunit (COG0751; EC 6.1.1.14): BU_RS00740 (WP_009874091.1, 690 aa)
- GlyQ, Glycyl-tRNA synthetase alpha subunit (COG0752; EC 6.1.1.14): BU_RS00745 (WP_009874092.1, 312 aa)
- HisS, Histidyl-tRNA synthetase (COG0124; EC 6.1.1.21): BU_RS01530 (WP_010896048.1, 423 aa)
- IleS, Isoleucyl-tRNA synthetase (COG0060; EC 6.1.1.5): BU_RS00810 (WP_010895974.1, 940 aa)
- LeuS, Leucyl-tRNA synthetase (COG0495; EC 6.1.1.4): BU_RS02320 (WP_010896120.1, 859 aa)
- LysU, Lysyl-tRNA synthetase (class II) (COG1190; EC 6.1.1.6): BU_RS02285 (WP_009874390.1, 506 aa)
- MetG, Methionyl-tRNA synthetase (COG0143; EC 6.1.1.10): BU_RS00610 (WP_009874064.1, 547 aa)
- PheS, Phenylalanyl-tRNA synthetase alpha subunit (COG0016; EC 6.1.1.20): BU_RS00710 (WP_010895963.1, 329 aa)
- PheT, Phenylalanyl-tRNA synthetase beta subunit (COG0072; EC 6.1.1.20): BU_RS00715 (WP_010895964.1, 795 aa)
- ProS, Prolyl-tRNA synthetase (COG0442; EC 6.1.1.15): BU_RS01280 (WP_010896022.1, 572 aa)
- SerS, Seryl-tRNA synthetase (COG0172; EC 6.1.1.11): BU_RS01660 (WP_009874267.1, 427 aa)
- TrpS, Tryptophanyl-tRNA synthetase (COG0180; EC 6.1.1.2): BU_RS02790 (WP_010896153.1, 335 aa)
- TyrS, Tyrosyl-tRNA synthetase (COG0162; EC 6.1.1.1): BU_RS00670 (WP_010895958.1, 422 aa)
- ThrS, Threonyl-tRNA synthetase (COG0441; EC 6.1.1.3): BU_RS00690 (WP_010895960.1, 642 aa)
- ValS, Valyl-tRNA synthetase (COG0525; EC 6.1.1.9): BU_RS01930 (WP_010896088.1, 955 aa)
Not found in this genome: GatA (COG0154), GatB (COG0064), GatC (COG0721), GRS1 (COG0423), LysS (COG1384), SepRS (COG2024)
